# Tgds
Organism: Mus musculus (translated from human by orthology)
Evidence: text mining, prediction, high-throughput screens or automatic expansion of pathway diagrams; not curated as such by hand
Identifier: Q8VDR7
Protein name: UDP-D-glucose 4,6-dehydratase

Text-mined or predicted regulation:
1. Transcription factors without a cited paper, each regulates transcription of Tgds: Ctcf, E2f4, Ets1, Fos, Foxa1 [PAZAR, DoRothEA confidence D]; Stat1 [HOCOMOCO, JASPAR, PAZAR, DoRothEA confidence C]